Fatty acid biosynthesis in Vibrio qinghaiensis

Class: Lipid metabolism. Proteins placed by automatic annotation (unreviewed entries).

Member: enoyl-[acyl-carrier-protein] reductase (NADH) (EC 1.3.1.9); trans-2-enoyl-CoA reductase (NAD(+)) (EC 1.3.1.44). Genes: fabV (CCZ37_05155, A0A223MWX1), fabV (CCZ37_14925, A0A223N273)
  a 2,3-saturated acyl-[ACP] + NAD(+) = a (2E)-enoyl-[ACP] + NADH + H(+) [RHEA:10240]
  a 2,3-saturated acyl-CoA + NAD(+) = a (2E)-enoyl-CoA + NADH + H(+) [RHEA:18177]
Member: beta-ketoacyl-[acyl-carrier-protein] synthase III (EC 2.3.1.180). Genes: fabH (CCZ37_08740, A0A223MYN6), fabH (CCZ37_15085, A0A223N2J4)
  malonyl-[ACP] + acetyl-CoA + H(+) = 3-oxobutanoyl-[ACP] + CO2 + CoA [RHEA:12080]
Member: 3-hydroxyacyl-[acyl-carrier-protein] dehydratase (EC 4.2.1.59); trans-2-decenoyl-[acyl-carrier-protein] isomerase (EC 5.3.3.14). Genes: fabA (CCZ37_06360, A0A223MXB1)
  a (3R)-hydroxyacyl-[ACP] = a (2E)-enoyl-[ACP] + H2O [RHEA:13097]
  (3R)-hydroxydecanoyl-[ACP] = (2E)-decenoyl-[ACP] + H2O [RHEA:41860]
  (2E)-decenoyl-[ACP] = (3Z)-decenoyl-[ACP] [RHEA:23568]
Member: 3-oxoacyl-[acyl-carrier-protein] reductase (EC 1.1.1.100). Genes: fabG (CCZ37_08730, A0A223MYQ6)
  a (3R)-hydroxyacyl-[ACP] + NADP(+) = a 3-oxoacyl-[ACP] + NADPH + H(+) [RHEA:17397]
Member: beta-ketoacyl-[acyl-carrier-protein] synthase I (EC 2.3.1.41). Genes: CCZ37_09155 (A0A223MYV6)
  a fatty acyl-[ACP] + malonyl-[ACP] + H(+) = a 3-oxoacyl-[ACP] + holo-[ACP] + CO2 [RHEA:22836]
  (3Z)-decenoyl-[ACP] + malonyl-[ACP] + H(+) = 3-oxo-(5Z)-dodecenoyl-[ACP] + holo-[ACP] + CO2 [RHEA:54940]
Member: beta-ketoacyl-[acyl-carrier-protein] synthase I (EC 2.3.1.41); beta-ketoacyl-[acyl-carrier-protein] synthase II (EC 2.3.1.179). Genes: CCZ37_08720 (A0A223N1I0)
  a fatty acyl-[ACP] + malonyl-[ACP] + H(+) = a 3-oxoacyl-[ACP] + holo-[ACP] + CO2 [RHEA:22836]
  (9Z)-hexadecenoyl-[ACP] + malonyl-[ACP] + H(+) = 3-oxo-(11Z)-octadecenoyl-[ACP] + holo-[ACP] + CO2 [RHEA:55040]
Other members. Genes: acpP (CCZ37_08725, A0A223MYY7), accB (CCZ37_12115, A0A223N0R1), CCZ37_18090 (A0A223N3U7)
